Pathway: DNA replication - Flavobacterium endoglycinae
KEGG pathway fen03030
Organism: Flavobacterium endoglycinae (Prokaryotes > Bacteria > Bacteroidota > Flavobacterium)
The steps and any description are KEGG's general ones. This genome's genes are matched to them by orthology.
Class: Genetic Information Processing > Replication and repair

Genes
J0383_01450: GIY-YIG nuclease family protein [K02342; EC 2.7.7.7]
J0383_02985: 3'-5' exonuclease [K02342; EC 2.7.7.7]
J0383_05720: GIY-YIG nuclease family protein [K02342; EC 2.7.7.7]
J0383_16300: 3'-5' exonuclease [K02342; EC 2.7.7.7]
J0383_23030: 3'-5' exonuclease [K02342; EC 2.7.7.7]
J0383_02120: DNA polymerase III subunit alpha [K02337; EC 2.7.7.7]
dnaE (J0383_09480): DNA polymerase III subunit alpha [K02337; EC 2.7.7.7]
J0383_19645: DNA polymerase III subunit alpha [K02337; EC 2.7.7.7]
dnaX (J0383_18705): DNA polymerase III subunit gamma/tau [K02343; EC 2.7.7.7]
J0383_11305: DNA polymerase III subunit delta' [K02341; EC 2.7.7.7]
holA (J0383_23320): DNA polymerase III subunit delta [K02340; EC 2.7.7.7]
dnaN (J0383_22200): DNA polymerase III subunit beta [K02338; EC 2.7.7.7]
dnaB (J0383_15765): replicative DNA helicase [K02314; EC 5.6.2.3]
dnaG (J0383_06635): DNA primase [K02316; EC 2.7.7.101]
J0383_01920: single-stranded DNA-binding protein [K03111]
J0383_08205: single-stranded DNA-binding protein [K03111]
ssb (J0383_11805): single-stranded DNA-binding protein [K03111]
J0383_19615: single-stranded DNA-binding protein [K03111]
rnhA (J0383_10480): ribonuclease HI [K03469; EC 3.1.26.4]
J0383_05930: ribonuclease HII [K03470; EC 3.1.26.4]
polA (J0383_07530): DNA polymerase I [K02335; EC 2.7.7.7]
ligA (J0383_01575): NAD-dependent DNA ligase LigA [K01972; EC 6.5.1.2]
